# Lysine degradation - Vibrio qinghaiensis
KEGG pathway vqi00310
Organism: Vibrio qinghaiensis (Prokaryotes > Bacteria > other Gammaproteobacteria > Vibrio)
Projected from a reference pathway through KEGG orthologs, so not all of it need apply to this organism.
Class: Metabolism > Amino acid metabolism

[Reactions]
Crotonoyl-CoA => (S)-3-Hydroxybutanoyl-CoA. (S)-3-Hydroxybutanoyl-CoA <=> Crotonoyl-CoA + H2O (R03026, EC 4.2.1.17). Catalysed by 3-hydroxyacyl-CoA dehydrogenase / enoyl-CoA hydratase / 3-hydroxybutyryl-CoA epimerase: CCZ37_08365; 3-hydroxyacyl-CoA dehydrogenase / enoyl-CoA hydratase / 3-hydroxybutyryl-CoA epimerase / enoyl-CoA isomerase: fadB (CCZ37_13200).
(S)-3-Hydroxybutanoyl-CoA <=> Acetoacetyl-CoA. (S)-3-Hydroxybutanoyl-CoA + NAD+ <=> Acetoacetyl-CoA + NADH + H+ (R01975, EC 1.1.1.35). Catalysed by 3-hydroxyacyl-CoA dehydrogenase / enoyl-CoA hydratase / 3-hydroxybutyryl-CoA epimerase: CCZ37_08365; 3-hydroxyacyl-CoA dehydrogenase / enoyl-CoA hydratase / 3-hydroxybutyryl-CoA epimerase / enoyl-CoA isomerase: fadB.
Acetoacetyl-CoA => Acetyl-CoA. 2 Acetyl-CoA <=> CoA + Acetoacetyl-CoA (R00238, EC 2.3.1.9). Catalysed by acetyl-CoA C-acetyltransferase: CCZ37_17615.
L-Lysine <=> D-Lysine (R00460, EC 5.1.1.10). Catalysed by amino-acid racemase: alr (CCZ37_06780).
(R)-2-Hydroxyglutarate <=> 2-Oxoglutarate (R13036, EC 1.1.-.-). Catalysed by (R)-2-hydroxyglutarate dehydrogenase: CCZ37_05185.
[Dihydrolipoyllysine-residue succinyltransferase] S-glutaryldihydrolipoyllysine => Glutaryl-CoA. Glutaryl-CoA + Enzyme N6-(dihydrolipoyl)lysine <=> CoA + [Dihydrolipoyllysine-residue succinyltransferase] S-glutaryldihydrolipoyllysine (R02571, EC 2.3.1.61). Catalysed by 2-oxoglutarate dehydrogenase E2 component (dihydrolipoamide succinyltransferase): CCZ37_09050.
Enzyme N6-(dihydrolipoyl)lysine => Enzyme N6-(lipoyl)lysine. Enzyme N6-(dihydrolipoyl)lysine + NAD+ <=> Enzyme N6-(lipoyl)lysine + NADH + H+ (R07618, EC 1.8.1.4). Catalysed by dihydrolipoyl dehydrogenase: lpdA (CCZ37_02465), CCZ37_11735.
L-Lysine => Cadaverine. L-Lysine <=> Cadaverine + CO2 (R00462, EC 4.1.1.18). Catalysed by lysine decarboxylase: CCZ37_12145.
